Organism: Oryza sativa ssp. japonica
Source: MapMan bin assignment (PLAZA 5.0)

Genes assigned to this bin (2):
- AIP2 (DEAD-box ATP-dependent RNA helicase 15-like)
- AIP1 (DEAD-box ATP-dependent RNA helicase 56-like)

MapMan bin: RNA processing > pre-mRNA splicing > spliceosome assembly and disassembly > RNA helicase activities > RNA helicase (Sub2)
Identifier: 16.2.7.1.1
Parent bin: RNA processing > pre-mRNA splicing > spliceosome assembly and disassembly > RNA helicase activities
